Organism: Luteimonas terrae. Proteins placed by automatic annotation (unreviewed entries).

Member: glycerol-3-phosphate dehydrogenase [NAD(P)(+)] (EC 1.1.1.94); glycerol-3-phosphate dehydrogenase (NAD(+)) (EC 1.1.1.8). Genes: gpsA (E2F49_11450, A0A4R5U8Y2)
  sn-glycerol 3-phosphate + NAD(+) = dihydroxyacetone phosphate + NADH + H(+) [RHEA:11092]
  sn-glycerol 3-phosphate + NADP(+) = dihydroxyacetone phosphate + NADPH + H(+) [RHEA:11096]

Pathway: glycerophospholipid metabolism (membrane lipid metabolism) in Luteimonas terrae.
